Chorismate biosynthesis in Comamonas serinivorans

Class: Metabolic intermediate biosynthesis. Proteins placed by automatic annotation (unreviewed entries).

Sub-pathway: chorismate from D-erythrose 4-phosphate and phosphoenolpyruvate
Step 1 of 7: 3-deoxy-7-phosphoheptulonate synthase (EC 2.5.1.54). Genes: CCO03_00255 (A0A1Y0EIS8), CCO03_03140 (A0A1Y0EJK2)
  D-erythrose 4-phosphate + phosphoenolpyruvate + H2O = 7-phospho-2-dehydro-3-deoxy-D-arabino-heptonate + phosphate [RHEA:14717]
Step 2 of 7: 3-dehydroquinate synthase (EC 4.2.3.4). Genes: aroB (CCO03_16155, A0A1Y0EQR3)
  7-phospho-2-dehydro-3-deoxy-D-arabino-heptonate = 3-dehydroquinate + phosphate [RHEA:21968]
Step 3 of 7: 3-dehydroquinate dehydratase (EC 4.2.1.10). Genes: aroQ (CCO03_06135, A0A1Y0ELT5)
  3-dehydroquinate = 3-dehydroshikimate + H2O [RHEA:21096]
Step 4 of 7: shikimate dehydrogenase (NADP(+)) (EC 1.1.1.25). Genes: aroE (CCO03_03065, A0A1Y0EK41)
  shikimate + NADP(+) = 3-dehydroshikimate + NADPH + H(+) [RHEA:17737]
Step 5 of 7: shikimate kinase (EC 2.7.1.71). Genes: aroK (CCO03_16160, A0A1Y0EQZ1)
  shikimate + ATP = 3-phosphoshikimate + ADP + H(+) [RHEA:13121]
Step 6 of 7: 3-phosphoshikimate 1-carboxyvinyltransferase (EC 2.5.1.19). Genes: cmk (CCO03_17225, A0A1Y0ERE5)
  3-phosphoshikimate + phosphoenolpyruvate = 5-O-(1-carboxyvinyl)-3-phosphoshikimate + phosphate [RHEA:21256]
Step 7 of 7: chorismate synthase (EC 4.2.3.5). Genes: aroC (CCO03_08960, A0A1Y0ENA7)
  5-O-(1-carboxyvinyl)-3-phosphoshikimate = chorismate + phosphate [RHEA:21020]
